A KEGG organism pathway
Organism: Pseudomonas cimarronensis MAC6 (Prokaryotes > Bacteria > other Gammaproteobacteria > Pseudomonadales)
The steps and any description are KEGG's general ones. This genome's genes are matched to them by orthology.
Only part of this genome's gene assignments is listed here.

## Reactions
  Sulfate => Adenylyl sulfate. ATP + Sulfate <=> Diphosphate + Adenylyl sulfate (R00529, EC 2.7.7.4). Catalysed by sulfate adenylyltransferase subunit 2: cysD (ACOCLD_18640).
  (2S,4S)-4-Hydroxy-2,3,4,5-tetrahydrodipicolinate => 2,3,4,5-Tetrahydrodipicolinate. 2,3,4,5-Tetrahydrodipicolinate + NAD+ + H2O <=> (2S,4S)-4-Hydroxy-2,3,4,5-tetrahydrodipicolinate + NADH + H+ (R04198, EC 1.17.1.8). Catalysed by 4-hydroxy-tetrahydrodipicolinate reductase: dapB (ACOCLD_17815).
  (2S,4S)-4-Hydroxy-2,3,4,5-tetrahydrodipicolinate => 2,3,4,5-Tetrahydrodipicolinate. 2,3,4,5-Tetrahydrodipicolinate + NADP+ + H2O <=> (2S,4S)-4-Hydroxy-2,3,4,5-tetrahydrodipicolinate + NADPH + H+ (R04199, EC 1.17.1.8). Catalysed by 4-hydroxy-tetrahydrodipicolinate reductase: dapB.

## Other genes on the map
  asd (ACOCLD_15505): aspartate-semialdehyde dehydrogenase [K00133; EC 1.2.1.11]

The pathway described above: Monobactam biosynthesis - Pseudomonas cimarronensis MAC6
KEGG pathway pcim00261
Class: Metabolism > Biosynthesis of other secondary metabolites
